# Protein homeostasis > autophagy

Organism: Miscanthus sinensis
Source: MapMan bin assignment (PLAZA 5.0)

Protein homeostasis > autophagy > initiation complex (16):
Misin02G390700, Misin02G413200, Misin02G493100, Misin07G062300, Misin07G115200, Misin07G426600, Misin08G060700, Misin08G115200, Misin09G032100, Misin10G036400, Misin11G157800, Misin11G271300, Misin12G167100, Misin12G280300, Misin14G080000, Misin15G098000

Protein homeostasis > autophagy > nucleation complexes (26):
Misin16G194500, Misin06G375700, Misin04G364800, Misin14G145200, Misin16G181100, Misin03G339000, Misin17G131400, Misin06G213700, Misin15G009200, Misin17G182100, Misin08G311000, MisinT568200, Misin15G164300, Misin05G289500, Misin13G067600, Misin16G181300, MisinT572400, Misin05G408300, Misin07G526300, Misin17G195500, Misin05G213700, Misin14G032000, Misin01G428100, Misin15G164200, Misin14G145100,
Misin07G147900

Protein homeostasis > autophagy > phagophore expansion (61):
Misin01G083300, Misin01G282200, Misin01G385600, Misin02G071100, Misin02G164700, Misin02G271000, Misin02G377700, Misin02G393700, Misin03G242800, Misin03G245100, Misin03G276700, Misin03G351600, Misin04G021800, Misin04G113300, Misin04G117800, Misin04G251600, Misin04G253700, Misin04G299500, Misin04G389300, Misin05G053200, Misin05G192800, Misin05G297200, Misin06G041600, Misin06G192500, Misin06G292600,
Misin06G367500, Misin07G014600, Misin07G132400, Misin07G251700, Misin07G337100, Misin07G390300, Misin07G510200, Misin07G521900, Misin07G547100, Misin08G012300, Misin08G183500, Misin08G291100, Misin08G322300, Misin08G333500, Misin11G113800, Misin11G221700, Misin11G254200, Misin11G265800, Misin12G116100, Misin12G136100, Misin12G201400, Misin12G269500, Misin13G157500, Misin14G001700, Misin15G069300,
Misin15G201700, Misin16G071700, Misin16G136100, Misin17G136800, Misin18G119600, Misin19G118200, MisinT103200, MisinT203900, MisinT321300, MisinT358000, MisinT464800

Identifier: 19.3
Parent bin: Protein homeostasis
Child terms with annotated genes: Protein homeostasis > autophagy > initiation complex (16); Protein homeostasis > autophagy > nucleation complexes (26); Protein homeostasis > autophagy > phagophore expansion (61)
